Pyridoxal 5'-phosphate salvage in Streptomyces rubellomurinus

Class: Cofactor metabolism. Proteins placed by automatic annotation (unreviewed entries).

Sub-pathway: pyridoxal 5'-phosphate from pyridoxine 5'-phosphate
Step 1 of 1: pyridoxal 5'-phosphate synthase (EC 1.4.3.5). Genes: pdxH (VM95_02860, A0A0F2TP75)
  pyridoxine 5'-phosphate + O2 = pyridoxal 5'-phosphate + H2O2 [RHEA:15149]
  pyridoxamine 5'-phosphate + O2 + H2O = pyridoxal 5'-phosphate + H2O2 + NH4(+) [RHEA:15817]
